Pathway: Methane metabolism - Dorea longicatena
KEGG pathway dlo00680
Organism: Dorea longicatena (Prokaryotes > Bacteria > Clostridia > Dorea)
The steps and any description are KEGG's general ones. This genome's genes are matched to them by orthology.
Class: Metabolism > Energy metabolism

Methane is metabolized principally by methanotrophs and methanogens in the global carbon cycle. Methanotrophs consume methane as the only source of carbon, while methanogens produce methane as a metabolic byproduct. Methylotrophs, which are microorganisms that can obtain energy for growth by oxidizing one-carbon compounds, such as methanol and methane, are situated between methanotrophs and methanogens. Methanogens can obtain energy for growth by converting a limited number of substrates to methane under anaerobic conditions. Three types of methanogenic pathways are known: CO2 to methane, methanol to methane, and acetate to methane. Methanogens use 2-mercaptoethanesulfonate (CoM; coenzyme M) as the terminal methyl carrier in methanogenesis and have four enzymes for CoM biosynthesis. Coenzyme B-Coenzyme M heterodisulfide reductase (Hdr), requiring for the final reaction steps of methanogenic pathway, is divided into two types: cytoplasmic HdrABC in most methanogens and membrane-bound HdrED in Methanosarcina species. In methanotrophs and methyltrophs methane is oxidized to form formaldehyde, which is at the diverging point for further oxidation to CO2 for energy source and assimilation for biosynthesis. There are three pathways that convert formaldehyde to C2 or C3 compounds: serine pathway, ribulose monophosphate pathway, and xylulose monophosphate pathway. The first two pathways are found in prokaryotes and the third is found in yeast. As a special case of methylotrophs, various amines can be used as carbon sources in trimethylamine metabolism.

## Serine biosynthesis, glycerate-3P => serine (module M00020, complete in this genome)
1. 3-Phospho-D-glycerate => 3-Phosphonooxypyruvate. 3-Phospho-D-glycerate + NAD+ <=> 3-Phosphonooxypyruvate + NADH + H+ (R01513, EC 1.1.1.95). Catalysed by D-3-phosphoglycerate dehydrogenase / 2-oxoglutarate reductase: K5I24_02270.
2. 3-Phosphonooxypyruvate => O-Phospho-L-serine. O-Phospho-L-serine + 2-Oxoglutarate <=> 3-Phosphonooxypyruvate + L-Glutamate (R04173, EC 2.6.1.52). Catalysed by phosphoserine aminotransferase: serC (K5I24_02275).
3. O-Phospho-L-serine => L-Serine. O-Phospho-L-serine + H2O <=> L-Serine + Orthophosphate (R00582, EC 3.1.3.3). Catalysed by phosphoserine / homoserine phosphotransferase: thrH (K5I24_07525).

## Formaldehyde assimilation, ribulose monophosphate pathway (module M00345, partly present)
1. D-Ribulose 5-phosphate + Formaldehyde => D-arabino-Hex-3-ulose 6-phosphate. Reaction R05338. No gene is listed for this step.
2. D-arabino-Hex-3-ulose 6-phosphate => D-Fructose 6-phosphate. Reaction R05339. No gene is listed for this step.
3. D-Fructose 6-phosphate => D-Fructose 1,6-bisphosphate. ATP + D-Fructose 6-phosphate <=> ADP + D-Fructose 1,6-bisphosphate (R00756, EC 2.7.1.11). Catalysed by 6-phosphofructokinase 1: pfkA (K5I24_08695); ATP-dependent phosphofructokinase / diphosphate-dependent phosphofructokinase: K5I24_05810, K5I24_09245, K5I24_09385.
4. D-Fructose 1,6-bisphosphate <=> D-Glyceraldehyde 3-phosphate. D-Fructose 1,6-bisphosphate <=> Glycerone phosphate + D-Glyceraldehyde 3-phosphate (R01068, EC 4.1.2.13). Catalysed by fructose-bisphosphate aldolase, class II: K5I24_01925, fba (K5I24_12260), K5I24_14355.

## Further reactions
  Glycine => L-Serine. 5,10-Methylenetetrahydrofolate + Glycine + H2O <=> Tetrahydrofolate + L-Serine (R00945, EC 2.1.2.1). Catalysed by glycine hydroxymethyltransferase: K5I24_03120, K5I24_16715.
  2-Phospho-D-glycerate <=> Phosphoenolpyruvate. 2-Phospho-D-glycerate <=> Phosphoenolpyruvate + H2O (R00658, EC 4.2.1.11). Catalysed by enolase 1/2/3: eno (K5I24_14210).
  Acetate <=> Acetyl phosphate. ATP + Acetate <=> ADP + Acetyl phosphate (R00315, EC 2.7.2.1). Catalysed by acetate kinase: K5I24_02025.
  Acetyl phosphate <=> Acetyl-CoA. Acetyl-CoA + Orthophosphate <=> CoA + Acetyl phosphate (R00230, EC 2.3.1.8). Catalysed by phosphate acetyltransferase: pta (K5I24_02030).
  D-Fructose 1,6-bisphosphate => D-Fructose 6-phosphate. D-Fructose 1,6-bisphosphate + H2O <=> D-Fructose 6-phosphate + Orthophosphate (R00762, EC 3.1.3.11). Catalysed by fructose-1,6-bisphosphatase III: K5I24_04325.
  L-Serine => 5,10-Methylenetetrahydromethanopterin. L-Serine + 5,6,7,8-Tetrahydromethanopterin <=> 5,10-Methylenetetrahydromethanopterin + Glycine + H2O (R09099, EC 2.1.2.1). Catalysed by glycine hydroxymethyltransferase: K5I24_03120, K5I24_16715.
  2-Phospho-D-glycerate <=> 3-Phospho-D-glycerate (R01518, EC 5.4.2.12). Catalysed by 2,3-bisphosphoglycerate-independent phosphoglycerate mutase: gpmI (K5I24_00880).

## Modules complete in this genome
  Serine biosynthesis, glycerate-3P => serine (M00020)
